TRNA-queuosine biosynthesis in Hydromonas duriensis

Class: tRNA modification. Proteins placed by automatic annotation (unreviewed entries).

Member: preQ1 synthase (EC 1.7.1.13). Genes: queF (DFR44_10220, A0A4R6YAT5)
  7-aminomethyl-7-carbaguanine + 2 NADP(+) = 7-cyano-7-carbaguanine + 2 NADPH + 3 H(+) [RHEA:13409]
Member: tRNA-guanosine(34) preQ1 transglycosylase (EC 2.4.2.29). Genes: tgt (DFR44_11512, A0A4R6Y305)
  7-aminomethyl-7-carbaguanine + guanosine(34) in tRNA = 7-aminomethyl-7-carbaguanosine(34) in tRNA + guanine [RHEA:24104]
Member: S-adenosylmethionine:tRNA ribosyltransferase-isomerase (EC 2.4.99.17). Genes: queA (DFR44_11513, A0A4R6Y3F8)
  7-aminomethyl-7-carbaguanosine(34) in tRNA + S-adenosyl-L-methionine = epoxyqueuosine(34) in tRNA + adenine + L-methionine + 2 H(+) [RHEA:32155]
Member: epoxyqueuosine reductase (EC 1.17.99.6). Genes: queG (DFR44_11133, A0A4R6Y7G1)
  epoxyqueuosine(34) in tRNA + AH2 = queuosine(34) in tRNA + A + H2O [RHEA:32159]
